Glycogen biosynthesis in Diplodia corticola

Class: Glycan biosynthesis. Proteins placed by automatic annotation (unreviewed entries).

Member: glycogen(starch) synthase (EC 2.4.1.11). Genes: BKCO1_30000118 (A0A1J9S1B4)
  [(1->4)-alpha-D-glucosyl](n) + UDP-alpha-D-glucose = [(1->4)-alpha-D-glucosyl](n+1) + UDP + H(+) [RHEA:18549]
Other members. Genes: BKCO1_4700040 (A0A1J9RSV6), BKCO1_700078 (A0A1J9SAF3)
